Fatty acid biosynthesis in Paenibacillus lycopersici

Class: Lipid metabolism. Proteins placed by automatic annotation (unreviewed entries).

Member: beta-ketoacyl-[acyl-carrier-protein] synthase III (EC 2.3.1.180); branched-chain beta-ketoacyl-[acyl-carrier-protein] synthase (EC 2.3.1.300). Genes: fabH (GXP70_00355, A0A6C0FT04), fabH (GXP70_12140, A0A6C0FZG2), fabH (GXP70_23115, A0A6C0G2E3)
  malonyl-[ACP] + acetyl-CoA + H(+) = 3-oxobutanoyl-[ACP] + CO2 + CoA [RHEA:12080]
  2-methylpropanoyl-CoA + malonyl-[ACP] + H(+) = 4-methyl-3-oxopentanoyl-[ACP] + CO2 + CoA [RHEA:42268]
  3-methylbutanoyl-CoA + malonyl-[ACP] + H(+) = 5-methyl-3-oxohexanoyl-[ACP] + CO2 + CoA [RHEA:42272]
  (2S)-2-methylbutanoyl-CoA + malonyl-[ACP] + H(+) = (4S)-4-methyl-3-oxohexanoyl-[ACP] + CO2 + CoA [RHEA:42276]
Member: 3-oxoacyl-[acyl-carrier-protein] reductase (EC 1.1.1.100). Genes: fabG (GXP70_12150, A0A6C0FTY8)
  a (3R)-hydroxyacyl-[ACP] + NADP(+) = a 3-oxoacyl-[ACP] + NADPH + H(+) [RHEA:17397]
Member: trans-2-enoyl-CoA reductase (NAD(+)) (EC 1.3.1.44). Genes: fabV (GXP70_21780, A0A6C0G4J9)
  a 2,3-saturated acyl-CoA + NAD(+) = a (2E)-enoyl-CoA + NADH + H(+) [RHEA:18177]
Member: beta-ketoacyl-[acyl-carrier-protein] synthase I (EC 2.3.1.41); beta-ketoacyl-[acyl-carrier-protein] synthase II (EC 2.3.1.179). Genes: fabF (GXP70_12160, A0A6C0FTY2), fabF (GXP70_18405, A0A6C0G326)
  a fatty acyl-[ACP] + malonyl-[ACP] + H(+) = a 3-oxoacyl-[ACP] + holo-[ACP] + CO2 [RHEA:22836]
  (9Z)-hexadecenoyl-[ACP] + malonyl-[ACP] + H(+) = 3-oxo-(11Z)-octadecenoyl-[ACP] + holo-[ACP] + CO2 [RHEA:55040]
Other members. Genes: acpP (GXP70_12155, A0A6C0FUX4), accB (GXP70_11185, A0A6C0FZQ9)
